GMP biosynthesis via salvage pathway in Methylobacterium tarhaniae

Class: Purine metabolism. Proteins placed by automatic annotation (unreviewed entries).

Sub-pathway: GMP from guanine
Step 1 of 1: hypoxanthine phosphoribosyltransferase (EC 2.4.2.8); xanthine phosphoribosyltransferase (EC 2.4.2.22). Genes: gpt (VQ03_17010, A0A0J6ST69)
  IMP + diphosphate = hypoxanthine + 5-phospho-alpha-D-ribose 1-diphosphate [RHEA:17973]
  GMP + diphosphate = guanine + 5-phospho-alpha-D-ribose 1-diphosphate [RHEA:25424]
  XMP + diphosphate = xanthine + 5-phospho-alpha-D-ribose 1-diphosphate [RHEA:10800]
